Oribacterium_sp._NK2B42_[OrispNK2B42_FD]-draft (thh32/MiMiC2): 10-cis-heptadecenoyl-CoA degradation (yeast)
Organism: Oribacterium sp. NK2B42
18 reactions and 2 genes.

reaction | equation | compartment | EC | gene rule | PMID
acetyl-CoA C-acyltransferase, putative / 3-ketoacyl-CoA thiolase, putative | CoA + 3alpha,7alpha-Dihydroxy-5beta-24-oxocholestanoyl-CoA -> Propionyl-CoA + Chenodeoxyglycocholoyl-CoA | cytosol | 2.3.1.16 | scaffold00035_1655_468 | -
acetyl-CoA:propanoyl-CoA 2-C-acetyltransferase | Acetyl-CoA + Propionyl-CoA <-> CoA + 2-Methylacetoacetyl-CoA | cytosol | 2.3.1.16 | scaffold00035_1655_468 | -
rxn03796 | CoA + Benzoyl acetyl-CoA <-> H+ + Acetyl-CoA + Benzoyl-CoA | cytosol | 2.3.1.16 | scaffold00035_1655_468 | -
butanoyl-CoA:acetyl-CoA C-butanoyltransferase | Acetyl-CoA + Butyryl-CoA <-> CoA + 3-Oxohexanoyl-CoA | cytosol | 2.3.1.16 | scaffold00035_1655_498 | -
Octanoyl-CoA:acetyl-CoA C-acyltransferase | Acetyl-CoA + Octanoyl-CoA <-> CoA + 3-Oxodecanoyl-CoA | cytosol | 2.3.1.16 | scaffold00035_1655_468 | -
myristoyl-CoA:acetylCoA C-myristoyltransferase | Acetyl-CoA + Myristoyl-CoA <-> CoA + 3-Oxopalmitoyl-CoA | cytosol | 2.3.1.16 | scaffold00035_1655_468 | -
Decanoyl-CoA:acetyl-CoA C-acyltransferase | Acetyl-CoA + Decanoyl-CoA <-> CoA + 3-Oxododecanoyl-CoA | cytosol | 2.3.1.16 | scaffold00035_1655_468 | -
Hexanoyl-CoA:acetyl-CoA C-acyltransferase | Acetyl-CoA + Hexanoyl-CoA <-> CoA + 3-Oxooctanoyl-CoA | cytosol | 2.3.1.16 | scaffold00035_1655_468 | -
Acyl-CoA:acetyl-CoA C-acyltransferase | Acetyl-CoA + Acyl-CoA <-> CoA + 3-Oxoacyl-CoA | cytosol | 2.3.1.16 | scaffold00035_1655_468 | -
Lauroyl-CoA:acetyl-CoA C-acyltransferase | Acetyl-CoA + Lauroyl-CoA <-> CoA + 3-Oxotetradecanoyl-CoA | cytosol | 2.3.1.16 | scaffold00035_1655_468 | -
rxn07681 | Acetyl-CoA + OPC6-CoA <-> CoA + 3-Oxo-OPC8-CoA | cytosol | 2.3.1.16 | scaffold00035_1655_468 | -
rxn07685 | Acetyl-CoA + OPC4-CoA <-> CoA + 3-Oxo-OPC6-CoA | cytosol | 2.3.1.16 | scaffold00035_1655_468 | -
rxn07689 | Acetyl-CoA + (+)-7-Isojasmonic acid CoA <-> CoA + 3-Oxo-OPC4-CoA | cytosol | 2.3.1.16 | scaffold00035_1655_468 | -
rxn07727 | Acetyl-CoA + (4Z,7Z,10Z,13Z,16Z,19Z)-Docosahexaenoyl-CoA <-> CoA + (6Z,9Z,12Z,15Z,18Z,21Z)-3-Oxotetracosahexa-6,9,12,15,18,21-enoyl-CoA | cytosol | 2.3.1.16 | scaffold00035_1655_468 | -
rxn07743 | Acetyl-CoA + (4Z,7Z,10Z,13Z,16Z)-Docosapentaenoyl-CoA <-> CoA + (6Z,9Z,12Z,15Z,18Z)-3-Oxotetracosapenta-6,9,12,15,18-enoyl-CoA | cytosol | 2.3.1.16 | scaffold00035_1655_468 | -
7-methyl-3-oxo-6-octenoyl-CoA:acetyl-CoA C-acyltransferase | CoA + 7-Methyl-3-oxo-6-octenoyl-CoA <-> Acetyl-CoA + 5-Methylhex-4-enoyl-CoA | cytosol | 2.3.1.16 | scaffold00035_1655_468 | -
3-methylcrotonyl-CoA:acetyl-CoA C-acyltransferase | CoA + 5-Methyl-3-oxo-4-hexenoyl-CoA <-> H+ + Acetyl-CoA + Dimethylacryloyl-CoA | cytosol | 2.3.1.16 | scaffold00035_1655_468 | -
3-ketoacyl-CoA thiolase | CoA + 3-Oxostearoyl-CoA -> H+ + Acetyl-CoA + Palmitoyl-CoA | cytosol | 2.3.1.16 | scaffold00035_1655_468 | -